NAD(+) biosynthesis in Hafnia alvei FB1

Class: Cofactor biosynthesis. Proteins placed by automatic annotation (unreviewed entries).

Sub-pathway: iminoaspartate from L-aspartate (oxidase route)
Step 1 of 1: L-aspartate oxidase (EC 1.4.3.16). Genes: AT03_05890 (A0A097QZP5)
  L-aspartate + O2 = iminosuccinate + H2O2 [RHEA:25876]

Sub-pathway: nicotinate D-ribonucleotide from nicotinate
Step 1 of 1: nicotinate phosphoribosyltransferase (EC 6.3.4.21). Genes: pncB (AT03_08430, A0A097R130)
  5-phospho-alpha-D-ribose 1-diphosphate + nicotinate + ATP + H2O = nicotinate beta-D-ribonucleotide + ADP + phosphate + diphosphate [RHEA:36163]

Sub-pathway: quinolinate from iminoaspartate
Step 1 of 1: quinolinate synthase (EC 2.5.1.72). Genes: nadA (AT03_06970, A0A097R0A4)
  iminosuccinate + dihydroxyacetone phosphate = quinolinate + phosphate + 2 H2O + H(+) [RHEA:25888]

Sub-pathway: nicotinate D-ribonucleotide from quinolinate
Step 1 of 1: nicotinate-nucleotide diphosphorylase (carboxylating) (EC 2.4.2.19). Genes: AT03_18105 (A0A097R5W5)
  nicotinate beta-D-ribonucleotide + CO2 + diphosphate = quinolinate + 5-phospho-alpha-D-ribose 1-diphosphate + 2 H(+) [RHEA:12733]

Sub-pathway: deamido-NAD(+) from nicotinate D-ribonucleotide
Step 1 of 1: nicotinate-nucleotide adenylyltransferase (EC 2.7.7.18). Genes: nadD (AT03_06535, A0A097R038)
  nicotinate beta-D-ribonucleotide + ATP + H(+) = deamido-NAD(+) + diphosphate [RHEA:22860]

Sub-pathway: NAD(+) from deamido-NAD(+) (L-Gln route)
Step 1 of 1: NAD(+) synthase (glutamine-hydrolyzing) (EC 6.3.5.1). Genes: nadE (AT03_17265, A0A097R5G5)
  deamido-NAD(+) + L-glutamine + ATP + H2O = L-glutamate + AMP + diphosphate + NAD(+) + H(+) [RHEA:24384]
